IMP biosynthesis via de novo pathway in Methanofollis fontis

Class: Purine metabolism. Proteins placed by automatic annotation (unreviewed entries).

Sub-pathway: 5-amino-1-(5-phospho-D-ribosyl)imidazole from N(2)-formyl-N(1)-(5-phospho-D-ribosyl)glycinamide
Step 1 of 2: phosphoribosylformylglycinamidine synthase (EC 6.3.5.3). Genes: purS (CUJ86_10395, A0A483CRB0), purL (CUJ86_01555, A0A483CUY4)
  N(2)-formyl-N(1)-(5-phospho-beta-D-ribosyl)glycinamide + L-glutamine + ATP + H2O = 2-formamido-N(1)-(5-O-phospho-beta-D-ribosyl)acetamidine + L-glutamate + ADP + phosphate + H(+) [RHEA:17129]
Step 1 of 2: phosphoribosylformylglycinamidine synthase (EC 6.3.5.3); glutaminase (EC 3.5.1.2). Genes: purQ (CUJ86_10400, A0A483CQQ6)
  N(2)-formyl-N(1)-(5-phospho-beta-D-ribosyl)glycinamide + L-glutamine + ATP + H2O = 2-formamido-N(1)-(5-O-phospho-beta-D-ribosyl)acetamidine + L-glutamate + ADP + phosphate + H(+) [RHEA:17129]
  L-glutamine + H2O = L-glutamate + NH4(+) [RHEA:15889]
Step 2 of 2: phosphoribosylformylglycinamidine cyclo-ligase (EC 6.3.3.1). Genes: purM (CUJ86_00845, A0A483CSI0)
  2-formamido-N(1)-(5-O-phospho-beta-D-ribosyl)acetamidine + ATP = 5-amino-1-(5-phospho-beta-D-ribosyl)imidazole + ADP + phosphate + H(+) [RHEA:23032]

Sub-pathway: 5-amino-1-(5-phospho-D-ribosyl)imidazole-4-carboxylate from 5-amino-1-(5-phospho-D-ribosyl)imidazole (N5-CAIR route)
Step 2 of 2: 5-(carboxyamino)imidazole ribonucleotide mutase (EC 5.4.99.18). Genes: purE (CUJ86_02085, A0A483CVK2)
  5-carboxyamino-1-(5-phospho-D-ribosyl)imidazole + H(+) = 5-amino-1-(5-phospho-D-ribosyl)imidazole-4-carboxylate [RHEA:13193]

Sub-pathway: 5-amino-1-(5-phospho-D-ribosyl)imidazole-4-carboxamide from 5-amino-1-(5-phospho-D-ribosyl)imidazole-4-carboxylate
Step 1 of 2: phosphoribosylaminoimidazolesuccinocarboxamide synthase (EC 6.3.2.6). Genes: purC (CUJ86_10390, A0A483CKT0)
  5-amino-1-(5-phospho-D-ribosyl)imidazole-4-carboxylate + L-aspartate + ATP = (2S)-2-[5-amino-1-(5-phospho-beta-D-ribosyl)imidazole-4-carboxamido]succinate + ADP + phosphate + 2 H(+) [RHEA:22628]
Step 2 of 2: adenylosuccinate lyase (EC 4.3.2.2). Genes: CUJ86_08955 (A0A483CWR6)
  (2S)-2-[5-amino-1-(5-phospho-beta-D-ribosyl)imidazole-4-carboxamido]succinate = 5-amino-1-(5-phospho-beta-D-ribosyl)imidazole-4-carboxamide + fumarate [RHEA:23920]
  N(6)-(1,2-dicarboxyethyl)-AMP = fumarate + AMP [RHEA:16853]

Sub-pathway: IMP from 5-formamido-1-(5-phospho-D-ribosyl)imidazole-4-carboxamide
Step 1 of 1: IMP cyclohydrolase (EC 3.5.4.10); phosphoribosylaminoimidazolecarboxamide formyltransferase (EC 2.1.2.3). Genes: purH (CUJ86_07605, A0A483CSV1)
  IMP + H2O = 5-formamido-1-(5-phospho-D-ribosyl)imidazole-4-carboxamide [RHEA:18445]
  (6R)-10-formyltetrahydrofolate + 5-amino-1-(5-phospho-beta-D-ribosyl)imidazole-4-carboxamide = 5-formamido-1-(5-phospho-D-ribosyl)imidazole-4-carboxamide + (6S)-5,6,7,8-tetrahydrofolate [RHEA:22192]

Sub-pathway: N(1)-(5-phospho-D-ribosyl)glycinamide from 5-phospho-alpha-D-ribose 1-diphosphate
Step 1 of 2: amidophosphoribosyltransferase (EC 2.4.2.14). Genes: purF (CUJ86_00815, A0A483CV24)
  5-phospho-beta-D-ribosylamine + L-glutamate + diphosphate = 5-phospho-alpha-D-ribose 1-diphosphate + L-glutamine + H2O [RHEA:14905]
Step 2 of 2: phosphoribosylamine--glycine ligase (EC 6.3.4.13). Genes: purD (CUJ86_05585, A0A483CTX3)
  5-phospho-beta-D-ribosylamine + glycine + ATP = N(1)-(5-phospho-beta-D-ribosyl)glycinamide + ADP + phosphate + H(+) [RHEA:17453]
